Urea cycle in Moesziomyces antarcticus

Class: Nitrogen metabolism. Proteins placed by automatic annotation (unreviewed entries).

Sub-pathway: L-ornithine and urea from L-arginine
Step 1 of 1: arginase (EC 3.5.3.1). Genes: PAN0_088d6661 (A0A081CP15)
  L-arginine + H2O = urea + L-ornithine [RHEA:20569]
